# Chromatin organisation > DNA methylation > ROS1-mediated DNA demethylation > methylcytosine-specific DNA glycosylase (ROS1)

Organism: Amborella trichopoda
Source: MapMan bin assignment (PLAZA 5.0)

Genes assigned to this bin (2):
- ATR0820G039
- ATR1149G052

Identifier: 12.5.3.1
Parent bin: Chromatin organisation > DNA methylation > ROS1-mediated DNA demethylation
